# Hematopoietic cell lineage - Vulpes lagopus (Arctic fox)
KEGG pathway vlg04640
Organism: Vulpes lagopus (Arctic fox) (Eukaryotes > Animals > Mammals > Carnivora)
The steps and any description are KEGG's general ones. This genome's genes are matched to them by orthology.
Class: Organismal Systems > Immune system

Blood-cell development progresses from a hematopoietic stem cell (HSC), which can undergo either self-renewal or differentiation into a multilineage committed progenitor cell: a common lymphoid progenitor (CLP) or a common myeloid progenitor (CMP). A CLP gives rise to the lymphoid lineage of white blood cells or leukocytes-the natural killer (NK) cells and the T and B lymphocytes. A CMP gives rise to the myeloid lineage, which comprises the rest of the leukocytes, the erythrocytes (red blood cells), and the megakaryocytes that produce platelets important in blood clotting. Cells undergoing these differentiation process express a stage- and lineage-specific set of surface markers. Therefore cellular stages are identified by the specific expression patterns of these genes.

## Genes
- DNTT (121485315): DNA nucleotidylexotransferase isoform X1 [K00977; EC 2.7.7.31]
- CD38 (121489687): ADP-ribosyl cyclase/cyclic ADP-ribose hydrolase 1 [K01242; EC 3.2.2.6, 2.4.99.20]
- MME (121478714): neprilysin [K01389; EC 3.4.24.11]
- TNF (121500453): tumor necrosis factor [K03156]
- CD55 (121499647): complement decay-accelerating factor isoform X1 [K04006]
- CD59 (121472291): CD59 glycoprotein [K04008]
- 121492857: complement receptor type 1-like isoform X1 [K04011]
- CR2 (121492856): complement receptor type 2 [K04012]
- IL1A (121491336): interleukin-1 alpha [K04383]
- IL1R1 (121490366): interleukin-1 receptor type 1 isoform X1 [K04386]
- IL1R2 (121490471): interleukin-1 receptor type 2 [K04387]
- CD14 (121498241): monocyte differentiation antigen CD14 [K04391]
- IL1B (121490494): interleukin-1 beta [K04519]
- IL3RA (121482408): interleukin-3 receptor subunit alpha isoform X1 [K04737]
- IL6R (121488271): interleukin-6 receptor subunit alpha [K05055]
- IL11RA (121495699): interleukin 11 receptor alpha [K05056]
- CSF3R (121481638): granulocyte colony-stimulating factor receptor [K05061]
- CSF2RA (121482308): granulocyte-macrophage colony-stimulating factor receptor subunit alpha isoform X1 [K05066]
- 121483170: granulocyte-macrophage colony-stimulating factor receptor subunit alpha-like isoform X1 [K05066]
- IL5RA (121495137): interleukin-5 receptor subunit alpha [K05067]
- IL2RA (121496900): interleukin-2 receptor subunit alpha isoform X1 [K05068]
- IL4R (121487679): interleukin-4 receptor subunit alpha isoform X1 [K05071]
- IL7R (121486166): interleukin-7 receptor subunit alpha [K05072]
- IL9R (121482723): LOW QUALITY PROTEIN: interleukin-9 receptor [K05073]
- 121486441: interleukin-9 receptor-like isoform X1 [K05073]
- EPOR (121494222): erythropoietin receptor [K05079]
- CSF1R (121487635): macrophage colony-stimulating factor 1 receptor [K05090; EC 2.7.10.1]
- KIT (121473772): mast/stem cell growth factor receptor Kit isoform X1 [K05091; EC 2.7.10.1]
- FLT3 (121498207): receptor-type tyrosine-protein kinase FLT3 isoform X1 [K05092; EC 2.7.10.1]
- IL6 (121474963): interleukin-6 [K05405]
- IL11 (121485303): interleukin 11 [K05417]
- CSF3 (121472527): granulocyte colony-stimulating factor [K05423]
- CSF2 (121494340): granulocyte-macrophage colony-stimulating factor [K05427]
- IL5 (121494387): interleukin-5 [K05428]
- IL4 (121496081): interleukin-4 [K05430]
- IL7 (121498816): interleukin-7 isoform X1 [K05431]
- EPO (121488375): erythropoietin [K05437]
- CSF1 (121487528): macrophage colony-stimulating factor 1 isoform X1 [K05453]
- FLT3LG (121484866): fms-related tyrosine kinase 3 ligand [K05454]
- KITLG (121481201): kit ligand isoform X1 [K05461]
- CD44 (121472197): CD44 antigen isoform X1 [K06256]
- CD36 (121472089): platelet glycoprotein 4 [K06259]
- GP1BA (121500732): platelet glycoprotein Ib alpha chain [K06261]
- GP1BB (121475802): platelet glycoprotein Ib beta chain [K06262]
- GP9 (121495652): platelet glycoprotein IX [K06263]
- 121471445: T-cell surface glycoprotein CD1a-like [K06448]
- 121471473: T-cell surface glycoprotein CD1e, membrane-associated-like [K06448]
- 121471509: T-cell surface glycoprotein CD1a-like [K06448]
- 121471731: T-cell surface glycoprotein CD1b-like [K06448]
- 121471765: T-cell surface glycoprotein CD1c-like [K06448]
- 121471791: T-cell surface glycoprotein CD1a-like isoform X1 [K06448]
- 121471837: T-cell surface glycoprotein CD1a-like [K06448]
- CD1D (121472345): antigen-presenting glycoprotein CD1d [K06448]
- 121501315: T-cell surface glycoprotein CD1a-like isoform X1 [K06448]
- 121501316: T-cell surface glycoprotein CD1a-like isoform X1 [K06448]
- CD2 (121490481): T-cell surface antigen CD2 [K06449]
- CD3D (121500522): T-cell surface glycoprotein CD3 delta chain [K06450]
- CD3E (121499400): T-cell surface glycoprotein CD3 epsilon chain [K06451]
- CD3G (121500171): T-cell surface glycoprotein CD3 gamma chain [K06452]
- CD4 (121479658): T-cell surface glycoprotein CD4 [K06454]
- CD5 (121501804): T-cell surface glycoprotein CD5 [K06455]
- CD7 (121473564): T-cell antigen CD7 [K06457]
- CD8A (121490552): T-cell surface glycoprotein CD8 alpha chain [K06458]
- CD8B (121491518): T-cell surface glycoprotein CD8 beta chain [K06459]
- CD9 (121480375): CD9 antigen [K06460]
- ITGAM (121488350): integrin alpha-M [K06461]
- CD19 (121487510): B-lymphocyte antigen CD19 isoform X1 [K06465]
- MS4A1 (121474799): B-lymphocyte antigen CD20 [K06466]
- CD22 (121478032): B-cell receptor CD22 isoform X1 [K06467]
- FCER2 (121495722): low affinity immunoglobulin epsilon Fc receptor [K06468]
- CD24 (121481405): LOW QUALITY PROTEIN: signal transducer CD24 [K06469]
- 121485854: myeloid cell surface antigen CD33-like isoform X1 [K06473]
- CD34 (121492796): hematopoietic progenitor cell antigen CD34 [K06474]
- CD37 (121485150): leukocyte antigen CD37 isoform X1 [K06475]
- ITGA2B (121472806): integrin alpha-IIb isoform X1 [K06476]
- ITGA1 (121486730): integrin alpha-1 isoform X1 [K06480]
- ITGA2 (121486855): integrin alpha-2 [K06481]
- ITGA3 (121473441): integrin alpha-3 [K06482]
- ITGA4 (121471988): integrin alpha-4 [K06483]
- ITGA5 (121479922): integrin alpha-5 [K06484]
- ITGA6 (121501705): integrin alpha-6 isoform X1 [K06485]
- ITGB3 (121473834): integrin beta-3 isoform X1 [K06493]
- FCGR1A (121491076): high affinity immunoglobulin gamma Fc receptor I isoform X1 [K06498]
- TFRC (121495844): transferrin receptor protein 1 [K06503]
- 121481512: glycophorin-A [K06575]
- 121471276: SLA class II histocompatibility antigen, DQ haplotype D alpha chain-like [K06752]
- 121471845: RLA class II histocompatibility antigen, DP alpha-1 chain [K06752]
- 121473937: HLA class II histocompatibility antigen, DR alpha chain [K06752]
- 121474464: SLA class II histocompatibility antigen, DQ haplotype C beta chain-like [K06752]
- 121486869: LOW QUALITY PROTEIN: HLA class II histocompatibility antigen, DP beta 1 chain [K06752]
- 121494772: HLA class II histocompatibility antigen, DO beta chain-like [K06752]
- 121498409: HLA class II histocompatibility antigen, DM alpha chain isoform X1 [K06752]
- 121498441: HLA class II histocompatibility antigen, DO alpha chain [K06752]
- 121499713: DLA class II histocompatibility antigen, DR-1 beta chain [K06752]
- 121501638: HLA class II histocompatibility antigen, DM beta chain [K06752]
- THPO (121477570): thrombopoietin [K06854]
- ANPEP (121489730): aminopeptidase N [K11140; EC 3.4.11.2]
